L-leucine biosynthesis in Amycolatopsis thailandensis

Class: Amino-acid biosynthesis. Proteins placed by automatic annotation (unreviewed entries).

Sub-pathway: L-leucine from 3-methyl-2-oxobutanoate
Step 1 of 4: 2-isopropylmalate synthase (EC 2.3.3.13). Genes: leuA (CFP71_03120, A0A229SHZ3)
  3-methyl-2-oxobutanoate + acetyl-CoA + H2O = (2S)-2-isopropylmalate + CoA + H(+) [RHEA:21524]
Step 2 of 4: 3-isopropylmalate dehydratase (EC 4.2.1.33). Genes: leuC (CFP71_41770, A0A229R9A3), leuD (CFP71_41765, A0A229R9A9)
  (2R,3S)-3-isopropylmalate = (2S)-2-isopropylmalate [RHEA:32287]
Step 3 of 4: 3-isopropylmalate dehydrogenase (EC 1.1.1.85). Genes: leuB (CFP71_20975, A0A229S417)
  (2R,3S)-3-isopropylmalate + NAD(+) = 4-methyl-2-oxopentanoate + CO2 + NADH [RHEA:32271]
Step 4 of 4: branched-chain-amino-acid transaminase (EC 2.6.1.42). Genes: CFP71_37870 (A0A229RH10)
  L-isoleucine + 2-oxoglutarate = (S)-3-methyl-2-oxopentanoate + L-glutamate [RHEA:24801]
  L-leucine + 2-oxoglutarate = 4-methyl-2-oxopentanoate + L-glutamate [RHEA:18321]
  L-valine + 2-oxoglutarate = 3-methyl-2-oxobutanoate + L-glutamate [RHEA:24813]
